Pathway: Glycerophospholipid metabolism - Chitinimonas koreensis
KEGG pathway cks00564
Organism: Chitinimonas koreensis (Prokaryotes > Bacteria > Betaproteobacteria > Chitinimonas)
Derived from the reference map by orthology, which does not show that the pathway is active here.
Class: Metabolism > Lipid metabolism

## Phosphatidylethanolamine (PE) biosynthesis, PA => PS => PE (module M00093, partly present)
Step 1: Phosphatidate => CDP-diacylglycerol. CTP + Phosphatidate <=> Diphosphate + CDP-diacylglycerol (R01799, EC 2.7.7.41). Catalysed by phosphatidate cytidylyltransferase: H9L41_08480.
Step 2: CDP-diacylglycerol => Phosphatidylserine. CDP-diacylglycerol + L-Serine <=> CMP + Phosphatidylserine (R01800, EC 2.7.8.8). Catalysed by CDP-diacylglycerol---serine O-phosphatidyltransferase: H9L41_01565, pssA (H9L41_21500).
Step 3: Phosphatidylserine => Phosphatidylethanolamine. Reaction R02055. No gene is listed for this step.

## Further reactions
  1,2-Diacyl-sn-glycerol => Phosphatidate. ATP + 1,2-Diacyl-sn-glycerol <=> ADP + Phosphatidate (R02240, EC 2.7.1.107). Catalysed by diacylglycerol kinase (ATP): H9L41_23335.
  Phosphatidylcholine => 1-Acyl-sn-glycero-3-phosphocholine. Phosphatidylcholine + H2O <=> 1-Acyl-sn-glycero-3-phosphocholine + Fatty acid (R01315, EC 3.1.1.4). Catalysed by phospholipase A1/A2: H9L41_15145.
  Phosphatidylcholine => 2-Acyl-sn-glycero-3-phosphocholine. Phosphatidylcholine + H2O <=> 2-Acyl-sn-glycero-3-phosphocholine + Fatty acid (R01316, EC 3.1.1.32). Catalysed by phospholipase A1/A2: H9L41_15145.
  sn-Glycerol 3-phosphate <=> Glycerone phosphate. sn-Glycerol 3-phosphate + NAD+ <=> Glycerone phosphate + NADH + H+ (R00842, EC 1.1.1.94). Catalysed by glycerol-3-phosphate dehydrogenase (NAD(P)+): H9L41_02725.
  1-Acyl-sn-glycerol 3-phosphate => Phosphatidate. Phosphatidate + CoA <=> 1-Acyl-sn-glycerol 3-phosphate + Acyl-CoA (R02241, EC 2.3.1.51). Catalysed by 1-acyl-sn-glycerol-3-phosphate acyltransferase: H9L41_02395.
  sn-Glycerol 3-phosphate <=> Glycerone phosphate. sn-Glycerol 3-phosphate + NADP+ <=> Glycerone phosphate + NADPH + H+ (R00844, EC 1.1.1.94). Catalysed by glycerol-3-phosphate dehydrogenase (NAD(P)+): H9L41_02725.
  sn-Glycerol 3-phosphate <=> Glycerone phosphate. sn-Glycerol 3-phosphate + FAD <=> Glycerone phosphate + FADH2 (R00848, EC 1.1.5.3). Catalysed by glycerol-3-phosphate dehydrogenase: H9L41_06110.
  sn-Glycerol 3-phosphate => 1-Acyl-sn-glycerol 3-phosphate. sn-Glycerol 3-phosphate + Acyl-CoA <=> 1-Acyl-sn-glycerol 3-phosphate + CoA (R00851, EC 2.3.1.15). Catalysed by glycerol-3-phosphate O-acyltransferase: plsB (H9L41_01515).
  sn-Glycerol 3-phosphate => 1-Acyl-sn-glycerol 3-phosphate. Acyl phosphate + sn-Glycerol 3-phosphate <=> 1-Acyl-sn-glycerol 3-phosphate + Orthophosphate (R12241, EC 2.3.1.275). Catalysed by acyl phosphate:glycerol-3-phosphate acyltransferase: plsY (H9L41_15140).
  Phosphatidylserine => 2-Acyl-sn-glycero-3-phosphoserine. Phosphatidylserine + H2O <=> 2-Acyl-sn-glycero-3-phosphoserine + Fatty acid (R04034, EC 3.1.1.32). Catalysed by phospholipase A1/A2: H9L41_15145.
  Ethanolamine <=> Acetaldehyde. Ethanolamine <=> Acetaldehyde + Ammonia (R00749, EC 4.3.1.7). Catalysed by ethanolamine ammonia-lyase large subunit: H9L41_18180; ethanolamine ammonia-lyase small subunit: eutC (H9L41_18185).
  Phosphatidylethanolamine => 1-Acyl-sn-glycero-3-phosphoethanolamine. Phosphatidylethanolamine + H2O <=> 1-Acyl-sn-glycero-3-phosphoethanolamine + Fatty acid (R02053, EC 3.1.1.4). Catalysed by phospholipase A1/A2: H9L41_15145.
  Phosphatidylethanolamine => 2-Acyl-sn-glycero-3-phosphoethanolamine. Phosphatidylethanolamine + H2O <=> 2-Acyl-sn-glycero-3-phosphoethanolamine + Fatty acid (R02054, EC 3.1.1.32). Catalysed by phospholipase A1/A2: H9L41_15145.
  CDP-diacylglycerol => Phosphatidylglycerophosphate. CDP-diacylglycerol + sn-Glycerol 3-phosphate <=> CMP + Phosphatidylglycerophosphate (R01801, EC 2.7.8.5). Catalysed by CDP-diacylglycerol---glycerol-3-phosphate 3-phosphatidyltransferase: pgsA (H9L41_11285).
  Phosphatidylglycerophosphate => Phosphatidylglycerol. Phosphatidylglycerophosphate + H2O <=> Phosphatidylglycerol + Orthophosphate (R02029, EC 3.1.3.27). Catalysed by phosphatidylglycerophosphatase A: H9L41_15390.
  Phosphatidylglycerol => Cardiolipin. 2 Phosphatidylglycerol <=> Cardiolipin + Glycerol (R07390, EC 2.7.8.-). Catalysed by cardiolipin synthase A/B: cls (H9L41_14880), clsB (H9L41_15180).
